UMP biosynthesis via de novo pathway in Segnochrobactrum spirostomi

Class: Pyrimidine metabolism. Proteins placed by automatic annotation (unreviewed entries).

Sub-pathway: (S)-dihydroorotate from bicarbonate
Step 1 of 3: carbamoyl-phosphate synthase (glutamine-hydrolyzing) (EC 6.3.5.5); glutaminase (EC 3.5.1.2). Genes: carA (F0357_00015, A0A6A7XYA5)
  hydrogencarbonate + L-glutamine + 2 ATP + H2O = carbamoyl phosphate + L-glutamate + 2 ADP + phosphate + 2 H(+) [RHEA:18633]
  L-glutamine + H2O = L-glutamate + NH4(+) [RHEA:15889]
Step 1 of 3: carbamoyl-phosphate synthase (glutamine-hydrolyzing) (EC 6.3.5.5); carbamoyl-phosphate synthase (ammonia) (EC 6.3.4.16). Genes: carB (F0357_15870, A0A6A7Y4M4)
  hydrogencarbonate + L-glutamine + 2 ATP + H2O = carbamoyl phosphate + L-glutamate + 2 ADP + phosphate + 2 H(+) [RHEA:18633]
  hydrogencarbonate + NH4(+) + 2 ATP = carbamoyl phosphate + 2 ADP + phosphate + 2 H(+) [RHEA:18029]
Step 2 of 3: aspartate carbamoyltransferase (EC 2.1.3.2). Genes: pyrB (F0357_00835, A0A6A7XXB2)
  carbamoyl phosphate + L-aspartate = N-carbamoyl-L-aspartate + phosphate + H(+) [RHEA:20013]

Sub-pathway: orotate from (S)-dihydroorotate (quinone route)
Step 1 of 1: dihydroorotate dehydrogenase (quinone) (EC 1.3.5.2). Genes: pyrD (F0357_08545, A0A6A7Y4N5)
  (S)-dihydroorotate + a quinone = orotate + a quinol [RHEA:30187]

Sub-pathway: UMP from orotate
Step 2 of 2: orotidine-5'-phosphate decarboxylase (EC 4.1.1.23). Genes: pyrF (F0357_09720, A0A6A7Y5I9)
  orotidine 5'-phosphate + H(+) = UMP + CO2 [RHEA:11596]
